Pathway: Pantothenate and CoA biosynthesis - Dechloromonas aquae
KEGG pathway daj00770
Organism: Dechloromonas aquae (Prokaryotes > Bacteria > Betaproteobacteria > Dechloromonas)
Projected from a reference pathway through KEGG orthologs, so not all of it need apply to this organism.
Only part of this genome's gene assignments is listed here.
Class: Metabolism > Metabolism of cofactors and vitamins

## Pantothenate biosynthesis, valine/L-aspartate => pantothenate (module M00119, partly present)
Step 1: L-Valine <=> 3-Methyl-2-oxobutanoic acid. Reaction R01214.
Step 2: 3-Methyl-2-oxobutanoic acid => 2-Dehydropantoate. 5,10-Methylenetetrahydrofolate + 3-Methyl-2-oxobutanoic acid + H2O <=> Tetrahydrofolate + 2-Dehydropantoate (R01226, EC 2.1.2.11). Catalysed by 3-methyl-2-oxobutanoate hydroxymethyltransferase: panB (VX159_12050).
Step 3: 2-Dehydropantoate <=> (R)-Pantoate. Reaction R02472.
Step 4: New starting compound: L-Aspartate => beta-Alanine. L-Aspartate <=> beta-Alanine + CO2 (R00489, EC 4.1.1.11). Catalysed by aspartate 1-decarboxylase: panD (VX159_12060).
Step 5: (R)-Pantoate + beta-Alanine => Pantothenate. ATP + (R)-Pantoate + beta-Alanine <=> AMP + Diphosphate + Pantothenate (R02473, EC 6.3.2.1). Catalysed by pantoate--beta-alanine ligase: panC (VX159_12055).

## Further reactions
Pantetheine 4'-phosphate <=> Dephospho-CoA. ATP + Pantetheine 4'-phosphate <=> Diphosphate + Dephospho-CoA (R03035, EC 2.7.7.3). Catalysed by pantetheine-phosphate adenylyltransferase: coaD (VX159_02140).
Dephospho-CoA => CoA. ATP + Dephospho-CoA <=> ADP + CoA (R00130, EC 2.7.1.24). Catalysed by dephospho-CoA kinase: coaE (VX159_02220).
CoA + Apo-[acyl-carrier protein] => Acyl-carrier protein + Adenosine 3',5'-bisphosphate. CoA + Apo-[acyl-carrier protein] <=> Adenosine 3',5'-bisphosphate + Acyl-carrier protein (R01625, EC 2.7.8.7). Catalysed by holo-[acyl-carrier protein] synthase: acpS (VX159_06845).
Pyruvate => (S)-2-Acetolactate. (S)-2-Acetolactate + CO2 <=> 2 Pyruvate (R00226, EC 2.2.1.6). Catalysed by acetolactate synthase I/III small subunit: ilvN (VX159_10155), ilvN (VX159_11570).
(S)-2-Acetolactate => (R)-2,3-Dihydroxy-3-methylbutanoate. (R)-2,3-Dihydroxy-3-methylbutanoate + NADP+ <=> (S)-2-Acetolactate + NADPH + H+ (R04439, EC 1.1.1.86). Catalysed by ketol-acid reductoisomerase: ilvC (VX159_11565).
(R)-2,3-Dihydroxy-3-methylbutanoate => 3-Methyl-2-oxobutanoic acid. (R)-2,3-Dihydroxy-3-methylbutanoate <=> 3-Methyl-2-oxobutanoic acid + H2O (R04441, EC 4.2.1.9). Catalysed by dihydroxy-acid dehydratase: ilvD (VX159_14475).

## Modules complete in this genome
Valine/isoleucine biosynthesis, pyruvate => valine / 2-oxobutanoate => isoleucine (M00019)
Coenzyme A biosynthesis, pantothenate => CoA (M00120)
